Coenzyme A biosynthesis in Lutibacter oceani

Class: Cofactor biosynthesis. Proteins placed by automatic annotation (unreviewed entries).

Sub-pathway: CoA from (R)-pantothenate
Step 1 of 5: pantothenate kinase (EC 2.7.1.33). Genes: coaX (BX611_2189, A0A3D9RSR9)
  (R)-pantothenate + ATP = (R)-4'-phosphopantothenate + ADP + H(+) [RHEA:16373]
Step 3 of 5: phosphopantothenoylcysteine decarboxylase (EC 4.1.1.36); phosphopantothenate--cysteine ligase (CTP) (EC 6.3.2.5). Genes: coaBC (BX611_1706, A0A3D9RQH0)
  N-[(R)-4-phosphopantothenoyl]-L-cysteine + H(+) = (R)-4'-phosphopantetheine + CO2 [RHEA:16793]
  (R)-4'-phosphopantothenate + L-cysteine + CTP = N-[(R)-4-phosphopantothenoyl]-L-cysteine + CMP + diphosphate + H(+) [RHEA:19397]
Step 4 of 5: pantetheine-phosphate adenylyltransferase (EC 2.7.7.3). Genes: coaD (BX611_0155, A0A3D9RSI1)
  (R)-4'-phosphopantetheine + ATP + H(+) = 3'-dephospho-CoA + diphosphate [RHEA:19801]
Step 5 of 5: dephospho-CoA kinase (EC 2.7.1.24). Genes: coaE (BX611_1602, A0A3D9RQ59)
  3'-dephospho-CoA + ATP = ADP + CoA + H(+) [RHEA:18245]
